Phytoene biosynthesis in Micromonospora coxensis

Class: Carotenoid biosynthesis. Proteins placed by automatic annotation (unreviewed entries).

Other members. Genes: GA0070614_3449 (A0A1C5IWI3)
